L-rhamnose metabolism in Caballeronia catudaia

Class: Carbohydrate metabolism. Proteins placed by automatic annotation (unreviewed entries).

Member: L-rhamnose mutarotase (EC 5.1.3.32). Genes: rhaM (AWB75_01559, A0A158A0Q1)
  alpha-L-rhamnose = beta-L-rhamnose [RHEA:25584]
